Pathway: Pentose and glucuronate interconversions - Paucilactobacillus oligofermentans
KEGG pathway lol00040
Organism: Paucilactobacillus oligofermentans (Prokaryotes > Bacteria > Bacilli > Paucilactobacillus)
The steps and any description are KEGG's general ones. This genome's genes are matched to them by orthology.
Class: Metabolism > Carbohydrate metabolism

Reactions
D-Xylulose <=> D-Xylulose 5-phosphate. ATP + D-Xylulose <=> ADP + D-Xylulose 5-phosphate (R01639, EC 2.7.1.17). Catalysed by xylulokinase: xylB (LACOL_0402).
D-Glucose 1-phosphate => UDP-glucose. UTP + D-Glucose 1-phosphate <=> Diphosphate + UDP-glucose (R00289, EC 2.7.7.9). Catalysed by UTP--glucose-1-phosphate uridylyltransferase: LACOL_1391.
3-Dehydro-L-gulonate => 3-Dehydro-L-gulonate 6-phosphate. 3-Dehydro-L-gulonate + ATP <=> 3-Dehydro-L-gulonate 6-phosphate + ADP (R07127, EC 2.7.1.53). Catalysed by L-xylulokinase: LACOL_0113.
3-Dehydro-L-gulonate 6-phosphate => L-Xylulose 5-phosphate. 3-Dehydro-L-gulonate 6-phosphate + H+ <=> L-Xylulose 5-phosphate + CO2 (R07125, EC 4.1.1.85). Catalysed by 3-dehydro-L-gulonate-6-phosphate decarboxylase: ulaD (LACOL_0121).
L-Xylulose <=> L-Xylulose 5-phosphate. ATP + L-Xylulose <=> ADP + L-Xylulose 5-phosphate (R01901, EC 2.7.1.53). Catalysed by L-xylulokinase: LACOL_0113.
D-Xylose <=> D-Xylulose (R01432, EC 5.3.1.5). Catalysed by xylose isomerase: xylA (LACOL_0401).
D-Ribulose 5-phosphate <=> D-Xylulose 5-phosphate (R01529, EC 5.1.3.1). Catalysed by ribulose-phosphate 3-epimerase: rpe (LACOL_0871).
L-Arabinose <=> L-Ribulose (R01761, EC 5.3.1.4). Catalysed by L-arabinose isomerase: araA (LACOL_0275).
L-Ribulose 5-phosphate <=> L-Xylulose 5-phosphate (R03244, EC 5.1.3.22). Catalysed by L-ribulose-5-phosphate 3-epimerase: ulaE2 (LACOL_0114), ulaE1 (LACOL_0122).
L-Ribulose 5-phosphate <=> D-Xylulose 5-phosphate (R05850, EC 5.1.3.4). Catalysed by L-ribulose-5-phosphate 4-epimerase: ulaF (LACOL_0115), LACOL_0257.
